Photobacterium_phosphoreum_MAG_03_testmultiplegenomes (TheMEMOLab/SalmonMicrobialGenomeAtlas_SMGA): Pyrimidine metabolism
Organism: Photobacterium phosphoreum
64 reactions and 42 genes.
The model file names no subsystems; reactions are grouped by the subsystem or pathway that their identifiers have in BiGG, VMH, KEGG or MetaCyc, so a group may be only a fragment of its pathway.

1. ATP 2 deoxy 5 hydroxymethylcytidine 5 diphosphate phosphotransferase (R_rxn00107), EC 2.7.4.6
   ATP + 2do5hmc5dp => ADP + 2do5hmc5tp  (cytosol)
   Genes: Photobacterium_phosphoreum_MAG_03__testmultiplegenomes.RAST.CDS.2238

2. ATP UDP phosphotransferase (R_rxn00117), EC 2.7.4.6
   ATP + UDP <=> ADP + UTP  (cytosol)
   Genes: Photobacterium_phosphoreum_MAG_03__testmultiplegenomes.RAST.CDS.2238

3. UTP cytidine 5 phosphotransferase (R_rxn00368), EC 2.7.1.48
   UTP + Cytidine => H+ + UDP + CMP  (cytosol)
   Genes: Photobacterium_phosphoreum_MAG_03__testmultiplegenomes.RAST.CDS.2092

4. UTP ammonia ligase ADP forming (R_rxn00410), EC 6.3.4.2
   ATP + Ammonium + UTP => 2 H+ + ADP + Phosphate + CTP  (cytosol)
   Genes: Photobacterium_phosphoreum_MAG_03__testmultiplegenomes.RAST.CDS.1619

5. CTP diphosphohydrolase diphosphate forming (R_rxn00367), EC 3.6.1.-, 3.6.1.65, 3.6.1.8
   H2O + CTP => 2 H+ + Diphosphate + CMP  (cytosol)
   Genes: Photobacterium_phosphoreum_MAG_03__testmultiplegenomes.RAST.CDS.1620

6. CTP aminohydrolase (R_rxn00407), EC 3.5.4.13
   H2O + H+ + CTP => Ammonium + UTP  (cytosol)
   Genes: Photobacterium_phosphoreum_MAG_03__testmultiplegenomes.RAST.CDS.2091

7. UTP L glutamine amido ligase ADP forming (R_rxn00412), EC 6.3.4.2
   ATP + H2O + L-Glutamine + UTP => 2 H+ + ADP + Phosphate + L-Glutamate + CTP  (cytosol)
   Genes: Photobacterium_phosphoreum_MAG_03__testmultiplegenomes.RAST.CDS.1619

8. ATP CDP phosphotransferase (R_rxn00409), EC 2.7.4.6
   ATP + CDP <=> ADP + CTP  (cytosol)
   Genes: Photobacterium_phosphoreum_MAG_03__testmultiplegenomes.RAST.CDS.2238

9. 2 Deoxyuridine 5 triphosphate oxydized thioredoxin 2 oxidoreductase (R_rxn05235), EC 1.17.4.2
   CTP + Reduced thioredoxin => H2O + DCTP + Oxidized thioredoxin  (cytosol)
   Genes: Photobacterium_phosphoreum_MAG_03__testmultiplegenomes.RAST.CDS.4347

10. dCTP aminohydrolase (R_rxn01672), EC 3.5.4.13
   H2O + H+ + DCTP => Ammonium + DUTP  (cytosol)
   Genes: Photobacterium_phosphoreum_MAG_03__testmultiplegenomes.RAST.CDS.2091

11. dUTP nucleotidohydrolase (R_rxn01519), EC 3.6.1.19, 3.6.1.23
   H2O + DUTP => 2 H+ + Diphosphate + DUMP  (cytosol)
   Genes: Photobacterium_phosphoreum_MAG_03__testmultiplegenomes.RAST.CDS.4889

12. ATP dUMP phosphotransferase (R_rxn01517), EC 2.7.4.4, 2.7.4.9
   ATP + H+ + DUMP <=> ADP + DUDP  (cytosol)
   Genes: Photobacterium_phosphoreum_MAG_03__testmultiplegenomes.RAST.CDS.2071

13. ATP dUDP phosphotransferase (R_rxn01678), EC 2.7.4.6
   ATP + DUDP <=> ADP + DUTP  (cytosol)
   Genes: Photobacterium_phosphoreum_MAG_03__testmultiplegenomes.RAST.CDS.2238

14. dUTP uridine 5 phosphotransferase (R_rxn01679), EC 2.7.1.48
   Uridine + DUTP <=> H+ + UMP + DUDP  (cytosol)
   Genes: Photobacterium_phosphoreum_MAG_03__testmultiplegenomes.RAST.CDS.2092

15. dUTP cytidine 5 phosphotransferase (R_rxn01706), EC 2.7.1.48
   Cytidine + DUTP <=> H+ + CMP + DUDP  (cytosol)
   Genes: Photobacterium_phosphoreum_MAG_03__testmultiplegenomes.RAST.CDS.2092

16. ATP UMP phosphotransferase (R_rxn00119), EC 2.7.4.14, 2.7.4.22, 2.7.4.4
   ATP + H+ + UMP <=> ADP + UDP  (cytosol)
   Genes: Photobacterium_phosphoreum_MAG_03__testmultiplegenomes.RAST.CDS.1184

17. Uridine 5 monophosphate phosphohydrolase (R_rxn00708), EC 3.1.3.5
   H2O + UMP => Phosphate + Uridine  (cytosol)
   Genes: (Photobacterium_phosphoreum_MAG_03__testmultiplegenomes.RAST.CDS.1613 or Photobacterium_phosphoreum_MAG_03__testmultiplegenomes.RAST.CDS.2405 or Photobacterium_phosphoreum_MAG_03__testmultiplegenomes.RAST.CDS.2206) or (Photobacterium_phosphoreum_MAG_03__testmultiplegenomes.RAST.CDS.4523 or Photobacterium_phosphoreum_MAG_03__testmultiplegenomes.RAST.CDS.4454 or Photobacterium_phosphoreum_MAG_03__testmultiplegenomes.RAST.CDS.2103 or Photobacterium_phosphoreum_MAG_03__testmultiplegenomes.RAST.CDS.3728) or Photobacterium_phosphoreum_MAG_03__testmultiplegenomes.RAST.CDS.1613

18. ATP uridine 5 phosphotransferase (R_rxn00709), EC 2.7.1.48
   ATP + Uridine => H+ + ADP + UMP  (cytosol)
   Genes: Photobacterium_phosphoreum_MAG_03__testmultiplegenomes.RAST.CDS.2092

19. ITP uridine 5 phosphotransferase (R_rxn00715), EC 2.7.1.48
   ITP + Uridine <=> H+ + UMP + IDP  (cytosol)
   Genes: Photobacterium_phosphoreum_MAG_03__testmultiplegenomes.RAST.CDS.2092

20. ITP cytidine 5 phosphotransferase (R_rxn00707), EC 2.7.1.48
   Cytidine + ITP <=> H+ + CMP + IDP  (cytosol)
   Genes: Photobacterium_phosphoreum_MAG_03__testmultiplegenomes.RAST.CDS.2092

21. dATP uridine 5 phosphotransferase (R_rxn01129), EC 2.7.1.48
   Uridine + DATP <=> H+ + UMP + DADP  (cytosol)
   Genes: Photobacterium_phosphoreum_MAG_03__testmultiplegenomes.RAST.CDS.2092

22. dATP cytidine 5 phosphotransferase (R_rxn01128), EC 2.7.1.48
   Cytidine + DATP <=> H+ + CMP + DADP  (cytosol)
   Genes: Photobacterium_phosphoreum_MAG_03__testmultiplegenomes.RAST.CDS.2092

23. dGTP uridine 5 phosphotransferase (R_rxn01370), EC 2.7.1.48
   Uridine + DGTP <=> H+ + UMP + DGDP  (cytosol)
   Genes: Photobacterium_phosphoreum_MAG_03__testmultiplegenomes.RAST.CDS.2092

24. dGTP cytidine 5 phosphotransferase (R_rxn01510), EC 2.7.1.48
   Cytidine + DGTP <=> H+ + CMP + DGDP  (cytosol)
   Genes: Photobacterium_phosphoreum_MAG_03__testmultiplegenomes.RAST.CDS.2092

25. dCTP uridine 5 phosphotransferase (R_rxn01674), EC 2.7.1.48
   Uridine + DCTP <=> H+ + UMP + DCDP  (cytosol)
   Genes: Photobacterium_phosphoreum_MAG_03__testmultiplegenomes.RAST.CDS.2092

26. ATP dCMP phosphotransferase (R_rxn01219), EC 2.7.4.14, 2.7.4.25
   ATP + H+ + DCMP <=> ADP + DCDP  (cytosol)
   Genes: Photobacterium_phosphoreum_MAG_03__testmultiplegenomes.RAST.CDS.3564

27. ATP dCDP phosphotransferase (R_rxn01673), EC 2.7.4.6
   ATP + DCDP <=> ADP + DCTP  (cytosol)
   Genes: Photobacterium_phosphoreum_MAG_03__testmultiplegenomes.RAST.CDS.2238

28. dCTP cytidine 5 phosphotransferase (R_rxn01705), EC 2.7.1.48
   Cytidine + DCTP <=> H+ + CMP + DCDP  (cytosol)
   Genes: Photobacterium_phosphoreum_MAG_03__testmultiplegenomes.RAST.CDS.2092

29. UTP uridine 5 phosphotransferase (R_rxn00712), EC 2.7.1.48
   UTP + Uridine => H+ + UDP + UMP  (cytosol)
   Genes: Photobacterium_phosphoreum_MAG_03__testmultiplegenomes.RAST.CDS.2092

30. GTP uridine 5 phosphotransferase (R_rxn00713), EC 2.7.1.48
   GTP + Uridine => H+ + UMP + GDP  (cytosol)
   Genes: Photobacterium_phosphoreum_MAG_03__testmultiplegenomes.RAST.CDS.2092

31. Uridine phosphate alpha D ribosyltransferase (R_rxn01366), EC 2.4.2.2, 2.4.2.3
   Phosphate + Uridine <=> Uracil + Alpha-D-Ribose 1-phosphate  (cytosol)
   Genes: Photobacterium_phosphoreum_MAG_03__testmultiplegenomes.RAST.CDS.2045

32. UMP diphosphate phospho alpha D ribosyltransferase (R_rxn00711), EC 2.4.2.9
   5-Phospho-alpha-D-ribose 1-diphosphate + Uracil => H+ + Diphosphate + UMP  (cytosol)
   Genes: Photobacterium_phosphoreum_MAG_03__testmultiplegenomes.RAST.CDS.4406

33. deoxyuridine orthophosphate 2 deoxy D ribosyltransferase (R_rxn01799), EC 2.4.2.1, 2.4.2.23, 2.4.2.3
   Phosphate + Deoxyuridine <=> Uracil + 2-Deoxy-D-ribose 1-phosphate  (cytosol)
   Genes: Photobacterium_phosphoreum_MAG_03__testmultiplegenomes.RAST.CDS.1179 or Photobacterium_phosphoreum_MAG_03__testmultiplegenomes.RAST.CDS.1056 or Photobacterium_phosphoreum_MAG_03__testmultiplegenomes.RAST.CDS.3148 or Photobacterium_phosphoreum_MAG_03__testmultiplegenomes.RAST.CDS.4659

34. thymidine phosphate deoxy alpha D ribosyltransferase (R_rxn01146), EC 2.4.2.2, 2.4.2.4
   Phosphate + Thymidine <=> Thymine + 2-Deoxy-D-ribose 1-phosphate  (cytosol)
   Genes: Photobacterium_phosphoreum_MAG_03__testmultiplegenomes.RAST.CDS.4657

35. dTTP uridine 5 phosphotransferase (R_rxn01516), EC 2.7.1.48
   Uridine + DTTP => H+ + UMP + DTDP  (cytosol)
   Genes: Photobacterium_phosphoreum_MAG_03__testmultiplegenomes.RAST.CDS.2092

36. ATP dTDP phosphotransferase (R_rxn01512), EC 2.7.4.6
   ATP + DTDP <=> ADP + DTTP  (cytosol)
   Genes: Photobacterium_phosphoreum_MAG_03__testmultiplegenomes.RAST.CDS.2238

37. dTTP cytidine 5 phosphotransferase (R_rxn01515), EC 2.7.1.48
   Cytidine + DTTP => H+ + CMP + DTDP  (cytosol)
   Genes: Photobacterium_phosphoreum_MAG_03__testmultiplegenomes.RAST.CDS.2092

38. ATP dTMP phosphotransferase (R_rxn01513), EC 2.7.4.12, 2.7.4.13, 2.7.4.9
   ATP + H+ + DTMP <=> ADP + DTDP  (cytosol)
   Genes: Photobacterium_phosphoreum_MAG_03__testmultiplegenomes.RAST.CDS.2071

39. 5 10 Methylenetetrahydrofolate dUMP C methyltransferase (R_rxn01520), EC 2.1.1.45
   5,10-Methylenetetrahydrofolate + DUMP => 7,8-Dihydrofolate + DTMP  (cytosol)
   Genes: Photobacterium_phosphoreum_MAG_03__testmultiplegenomes.RAST.CDS.4609

40. Thymidylate 5 phosphohydrolase (R_rxn01145), EC 3.1.3.35, 3.1.3.5
   H2O + DTMP => Phosphate + Thymidine  (cytosol)
   Genes: (Photobacterium_phosphoreum_MAG_03__testmultiplegenomes.RAST.CDS.2206 or Photobacterium_phosphoreum_MAG_03__testmultiplegenomes.RAST.CDS.2405 or Photobacterium_phosphoreum_MAG_03__testmultiplegenomes.RAST.CDS.1613) or (Photobacterium_phosphoreum_MAG_03__testmultiplegenomes.RAST.CDS.4454 or Photobacterium_phosphoreum_MAG_03__testmultiplegenomes.RAST.CDS.4523 or Photobacterium_phosphoreum_MAG_03__testmultiplegenomes.RAST.CDS.3728 or Photobacterium_phosphoreum_MAG_03__testmultiplegenomes.RAST.CDS.2103) or Photobacterium_phosphoreum_MAG_03__testmultiplegenomes.RAST.CDS.1613

41. ATP thymidine 5 phosphotransferase (R_rxn01143), EC 2.7.1.21
   ATP + Thymidine => H+ + ADP + DTMP  (cytosol)
   Genes: Photobacterium_phosphoreum_MAG_03__testmultiplegenomes.RAST.CDS.3448

42. 2 Deoxyuridine 5 monophosphate phosphohydrolase (R_rxn01521), EC 3.1.3.5
   H2O + DUMP => Phosphate + Deoxyuridine  (cytosol)
   Genes: Photobacterium_phosphoreum_MAG_03__testmultiplegenomes.RAST.CDS.1613 or Photobacterium_phosphoreum_MAG_03__testmultiplegenomes.RAST.CDS.1613 or (Photobacterium_phosphoreum_MAG_03__testmultiplegenomes.RAST.CDS.3728 or Photobacterium_phosphoreum_MAG_03__testmultiplegenomes.RAST.CDS.2103 or Photobacterium_phosphoreum_MAG_03__testmultiplegenomes.RAST.CDS.4523 or Photobacterium_phosphoreum_MAG_03__testmultiplegenomes.RAST.CDS.4454) or (Photobacterium_phosphoreum_MAG_03__testmultiplegenomes.RAST.CDS.2405 or Photobacterium_phosphoreum_MAG_03__testmultiplegenomes.RAST.CDS.1613 or Photobacterium_phosphoreum_MAG_03__testmultiplegenomes.RAST.CDS.2206)

43. ATP deoxyuridine 5 phosphotransferase (R_rxn01518), EC 2.7.1.21
   ATP + Deoxyuridine => H+ + ADP + DUMP  (cytosol)
   Genes: Photobacterium_phosphoreum_MAG_03__testmultiplegenomes.RAST.CDS.3448

44. Uridine triphosphate pyrophosphohydrolase (R_rxn00463), EC 3.6.1.19, 3.6.1.8
   H2O + UTP => 2 H+ + Diphosphate + UMP  (cytosol)
   Genes: Photobacterium_phosphoreum_MAG_03__testmultiplegenomes.RAST.CDS.1620

45. 2 Deoxyuridine 5 triphosphate oxydized thioredoxin 2 oxidoreductase (R_rxn05236), EC 1.17.4.2
   UTP + Reduced thioredoxin => H2O + DUTP + Oxidized thioredoxin  (cytosol)
   Genes: Photobacterium_phosphoreum_MAG_03__testmultiplegenomes.RAST.CDS.4347

46. UDP glucose glucophosphohydrolase (R_rxn00212), EC 3.6.1.45, 3.6.1.8, 3.6.1.9
   H2O + UDPglucose => 2 H+ + UMP + D-Glucose 1-phosphate  (cytosol)
   Genes: Photobacterium_phosphoreum_MAG_03__testmultiplegenomes.RAST.CDS.4454

47. Cytidine 5 monophosphate phosphoribohydrolase (R_rxn00362), EC 3.2.2.10
   H2O + CMP <=> Alpha-D-Ribose 5-phosphate + Cytosine  (cytosol)
   Genes: Photobacterium_phosphoreum_MAG_03__testmultiplegenomes.RAST.CDS.1163

48. Cytidine 5 monophosphate phosphohydrolase (R_rxn00363), EC 3.1.3.5, 3.1.3.91
   H2O + CMP => Phosphate + Cytidine  (cytosol)
   Genes: (Photobacterium_phosphoreum_MAG_03__testmultiplegenomes.RAST.CDS.1613 or Photobacterium_phosphoreum_MAG_03__testmultiplegenomes.RAST.CDS.2405 or Photobacterium_phosphoreum_MAG_03__testmultiplegenomes.RAST.CDS.2206) or (Photobacterium_phosphoreum_MAG_03__testmultiplegenomes.RAST.CDS.2103 or Photobacterium_phosphoreum_MAG_03__testmultiplegenomes.RAST.CDS.3728 or Photobacterium_phosphoreum_MAG_03__testmultiplegenomes.RAST.CDS.4454 or Photobacterium_phosphoreum_MAG_03__testmultiplegenomes.RAST.CDS.4523) or Photobacterium_phosphoreum_MAG_03__testmultiplegenomes.RAST.CDS.1613

49. ATP cytidine 5 phosphotransferase (R_rxn00365), EC 2.7.1.-, 2.7.1.213, 2.7.1.48
   ATP + Cytidine => H+ + ADP + CMP  (cytosol)
   Genes: Photobacterium_phosphoreum_MAG_03__testmultiplegenomes.RAST.CDS.2092

50. GTP cytidine 5 phosphotransferase (R_rxn00369), EC 2.7.1.-, 2.7.1.48
   GTP + Cytidine => H+ + GDP + CMP  (cytosol)
   Genes: Photobacterium_phosphoreum_MAG_03__testmultiplegenomes.RAST.CDS.2092

51. Cytidine aminohydrolase (R_rxn01368), EC 3.5.4.5
   H2O + H+ + Cytidine => Ammonium + Uridine  (cytosol)
   Genes: Photobacterium_phosphoreum_MAG_03__testmultiplegenomes.RAST.CDS.1450

52. ATP CMP phosphotransferase (R_rxn00364), EC 2.7.4.14, 2.7.4.25
   ATP + H+ + CMP <=> ADP + CDP  (cytosol)
   Genes: Photobacterium_phosphoreum_MAG_03__testmultiplegenomes.RAST.CDS.3564

53. 2 Deoxycytidine diphosphate oxidized thioredoxin 2 oxidoreductase (R_rxn06076), EC 1.17.4.1
   CDP + Reduced thioredoxin => H2O + DCDP + Oxidized thioredoxin  (cytosol)
   Genes: (Photobacterium_phosphoreum_MAG_03__testmultiplegenomes.RAST.CDS.875 and Photobacterium_phosphoreum_MAG_03__testmultiplegenomes.RAST.CDS.874 and Photobacterium_phosphoreum_MAG_03__testmultiplegenomes.RAST.CDS.873) or Photobacterium_phosphoreum_MAG_03__testmultiplegenomes.RAST.CDS.3541 or Photobacterium_phosphoreum_MAG_03__testmultiplegenomes.RAST.CDS.3542

54. hydrogen carbonate L glutamine amido ligase ADP forming carbamate phosphorylating (R_rxn00414), EC 6.3.5.5
   2 ATP + H2O + L-Glutamine + Bicarbonate => 2 H+ + 2 ADP + Phosphate + L-Glutamate + Carbamoyl phosphate  (cytosol)
   Genes: Photobacterium_phosphoreum_MAG_03__testmultiplegenomes.RAST.CDS.4626 and Photobacterium_phosphoreum_MAG_03__testmultiplegenomes.RAST.CDS.4625

55. carbamoyl phosphate L aspartate carbamoyltransferase (R_rxn01018), EC 2.1.3.2
   Carbamoyl phosphate + L-Aspartate => H+ + Phosphate + N-Carbamoyl-L-aspartate  (cytosol)
   Genes: Photobacterium_phosphoreum_MAG_03__testmultiplegenomes.RAST.CDS.3907 or Photobacterium_phosphoreum_MAG_03__testmultiplegenomes.RAST.CDS.3908

56. S dihydroorotate amidohydrolase (R_rxn01465), EC 3.5.2.3
   H2O + dhor_S <=> H+ + N-Carbamoyl-L-aspartate  (cytosol)
   Genes: Photobacterium_phosphoreum_MAG_03__testmultiplegenomes.RAST.CDS.3605

57. 2 Deoxycytidine 5 monophosphate phosphohydrolase (R_rxn01218), EC 3.1.3.-, 3.1.3.5
   H2O + DCMP => Phosphate + Deoxycytidine  (cytosol)
   Genes: Photobacterium_phosphoreum_MAG_03__testmultiplegenomes.RAST.CDS.1613 or (Photobacterium_phosphoreum_MAG_03__testmultiplegenomes.RAST.CDS.2103 or Photobacterium_phosphoreum_MAG_03__testmultiplegenomes.RAST.CDS.3728 or Photobacterium_phosphoreum_MAG_03__testmultiplegenomes.RAST.CDS.4454 or Photobacterium_phosphoreum_MAG_03__testmultiplegenomes.RAST.CDS.4523) or (Photobacterium_phosphoreum_MAG_03__testmultiplegenomes.RAST.CDS.1613 or Photobacterium_phosphoreum_MAG_03__testmultiplegenomes.RAST.CDS.2405 or Photobacterium_phosphoreum_MAG_03__testmultiplegenomes.RAST.CDS.2206)

58. Deoxycytidine aminohydrolase (R_rxn01800), EC 3.5.4.14, 3.5.4.5
   H2O + H+ + Deoxycytidine => Ammonium + Deoxyuridine  (cytosol)
   Genes: Photobacterium_phosphoreum_MAG_03__testmultiplegenomes.RAST.CDS.1450

59. Orotidine 5 phosphate diphosphate phospho alpha D ribosyl transferase (R_rxn01362), EC 2.4.2.10
   5-Phospho-alpha-D-ribose 1-diphosphate + Orotate => H+ + Diphosphate + Orotidine 5'-phosphate  (cytosol)
   Genes: Photobacterium_phosphoreum_MAG_03__testmultiplegenomes.RAST.CDS.4891

60. orotidine 5 phosphate carboxy lyase UMP forming (R_rxn00710), EC 4.1.1.23
   H+ + Orotidine 5'-phosphate => CO2 + UMP  (cytosol)
   Genes: Photobacterium_phosphoreum_MAG_03__testmultiplegenomes.RAST.CDS.3570

61. 2 3 Cyclic UMP 3 nucleotidohydrolase (R_rxn02522), EC 3.1.4.16
   H2O + 2',3'-Cyclic UMP => H+ + 3 UMP  (cytosol)
   Genes: Photobacterium_phosphoreum_MAG_03__testmultiplegenomes.RAST.CDS.2103 or Photobacterium_phosphoreum_MAG_03__testmultiplegenomes.RAST.CDS.2299

62. 2 3 Cyclic CMP 3 nucleotidohydrolase (R_rxn02762), EC 3.1.4.16
   H2O + 2',3'-Cyclic CMP => H+ + 3 CMP  (cytosol)
   Genes: Photobacterium_phosphoreum_MAG_03__testmultiplegenomes.RAST.CDS.2299 or Photobacterium_phosphoreum_MAG_03__testmultiplegenomes.RAST.CDS.2103

63. NADPH oxidized thioredoxin oxidoreductase (R_rxn05289), EC 1.6.4.5, 1.8.1.9
   NADP+ + Reduced thioredoxin => H+ + NADPH + Oxidized thioredoxin  (cytosol)
   Genes: Photobacterium_phosphoreum_MAG_03__testmultiplegenomes.RAST.CDS.2110

64. 2 Deoxyuridine 5 diphosphate oxidized thioredoxin 2 oxidoreductase (R_rxn06075), EC 1.17.4.1
   UDP + Reduced thioredoxin => H2O + DUDP + Oxidized thioredoxin  (cytosol)
   Genes: (Photobacterium_phosphoreum_MAG_03__testmultiplegenomes.RAST.CDS.874 and Photobacterium_phosphoreum_MAG_03__testmultiplegenomes.RAST.CDS.875 and Photobacterium_phosphoreum_MAG_03__testmultiplegenomes.RAST.CDS.873) or Photobacterium_phosphoreum_MAG_03__testmultiplegenomes.RAST.CDS.3541 or Photobacterium_phosphoreum_MAG_03__testmultiplegenomes.RAST.CDS.3542